70346.7 (emmamglass/ProbioticsAndWomensHealth): Pentose phosphate pathway
Organism: Acinetobacter variabilis
12 reactions and 16 genes.
The model file names no subsystems; reactions are grouped by the subsystem or pathway that their identifiers have in BiGG, VMH, KEGG or MetaCyc, so a group may be only a fragment of its pathway.
The model names genes by KEGG entries, such as asj:AsACE_CH01275. These are probably homologs, not this organism's own genes.

reaction | equation | compartment | EC | gene rule | PMID
rxn38284_c: 5-phosphoribose isomerase | ribose-5-phosphate <-> D-Ribulose5-phosphate | cytosol | 5.3.1.6 | asj:AsACE_CH01275 or hor:Hore_17930 | -
rxn28146_c: Erythrose-4-Phosphate Epimerase | D-Ribulose5-phosphate <-> D-Xylulose5-phosphate | cytosol | 5.1.3.1 | asj:AsACE_CH00626 | -
rxn34273_c: Transketolase | alpha-D-Ribose 5-phosphate + D-Xylulose5-phosphate <-> Sedoheptulose7-phosphate + Glyceraldehyde3-phosphate | cytosol | 2.2.1.1 | asj:AsACE_CH01146 | -
rxn27536_c: D-Fructose 6-phosphate:D-glyceraldehyde-3-phosphate glycolaldehyde transferase | D-Xylulose5-phosphate + D-Erythrose4-phosphate <-> Glyceraldehyde3-phosphate + 6-O-phosphonato-beta-D-fructofuranose | cytosol | 2.2.1.1 | asj:AsACE_CH01146 | -
rxn33318_c: Transaldolase | Glyceraldehyde3-phosphate + Sedoheptulose7-phosphate <-> D-fructose-6-phosphate + D-Erythrose4-phosphate | cytosol | 2.2.1.2 | alw:FOB21_02950 | -
rxn38009_c: Phosphogluconate Dehydrogenase (Decarboxylating) | 6-Phospho-D-gluconate + NADP <-> NADPH + CO2 + D-Ribulose5-phosphate | cytosol | 1.1.1.351, 1.1.1.44 | mkr:MKOR_00050 | -
rxn01277_c: D-Gluconate:Nadp+ 2-Oxidoreductase | GLCN + NADP <-> 2-Dehydro-D-gluconate + NADPH + H+ | cytosol | 1.1.1.215 | alw:FOB21_15945 | -
rxn14108_c: glyceraldehyde ferredoxin oxidoreductase | Oxidizedferredoxin + H2O + D-Glyceraldehyde <-> Reducedferredoxin + 3 H+ + Glycerate | cytosol | 1.2.7.5 | dalk:DSCA_07670 | -
rxn27876_c: ATP:(R)-glycerate 2-phosphotransferase | ATP + Glycerate <-> 2-Phospho-D-glycerate + ADP + H+ | cytosol | 2.7.1.-, 2.7.1.165, 2.7.1.31 | asj:AsACE_CH00398 | -
rxn15633_c: D-glucose:ubiquinone oxidoreductase | ALPHA-D-GLUCOSE + Q <-> Gluconolactone + QH2 | cytosol | 1.1.5.2 | psl:Psta_0686 or acc:BDGL_002309 or hma:pNG7073 or asj:AsACE_CH02208 | -
rxn38273_c: 5-phosphoribose pyrophosphorylase | ATP + ribose-5-phosphate <-> AMP + H+ + PRPP | cytosol | 2.7.6.1 | asj:AsACE_CH02063 | -
rxn34262_c: Phosphoglucomutase | Ribose 1-phosphate <-> alpha-D-Ribose 5-phosphate | cytosol | 5.4.2.2, 5.4.2.7 | stur:STURON_00823 or alw:FOB21_13415 | -

Genes: asj:AsACE_CH01275, hor:Hore_17930, alw:FOB21_15945, dalk:DSCA_07670, psl:Psta_0686, acc:BDGL_002309, hma:pNG7073, asj:AsACE_CH02208, asj:AsACE_CH02063, asj:AsACE_CH00398, asj:AsACE_CH00626, asj:AsACE_CH01146, alw:FOB21_02950, stur:STURON_00823, alw:FOB21_13415, mkr:MKOR_00050